521392.9 (emmamglass/ProbioticsAndWomensHealth): Nicotinate and nicotinamide metabolism
Organism: Helcobacillus massiliensis
16 reactions and 23 genes.
The model file names no subsystems; reactions are grouped by the subsystem or pathway that their identifiers have in BiGG, VMH, KEGG or MetaCyc, so a group may be only a fragment of its pathway.
Identifiers like brr:C1N80_12115 are KEGG genes, often of other species, which seem to stand in for this genome's matching genes.

reaction | equation | compartment | EC | gene rule | PMID
rxn38696_c: Rxnbwi-19.X | ATP + NAD ⇌ NADP + ADP + H+ | cytosol | 2.7.1.23 | brr:C1N80_12115 or afs:AFR_33235 | -
rxn38181_c: NAD diphosphatase | H2O + NAD → Nicotinamide ribonucleotide + AMP + 2 H+ | cytosol | 3.6.1.22, 3.6.1.9 | dva:DAD186_07340 | -
rxn35311_c: Atp:Nicotinamide-Nucleotide Adenylyltransferase, Nucleus | ATP + Nicotinamide ribonucleotide ⇌ NAD + PPi | cytosol | 2.7.7.1, 2.7.7.18 | frx:F7310_08230 or bgg:CFK41_07550 or mul:MUL_3692 | -
rxn30860_c: Nicotinamide ribonucleotide phosphohydrolase | H2O + Nicotinamide ribonucleotide ⇌ N-Ribosylnicotinamide + Phosphate | cytosol | 3.1.3.5 | bana:BARAN1_0251 or brr:C1N80_05030 or blj:BLD_0036 or dva:DAD186_02470 or aja:AJAP_41355 | -
rxn15165_c: N-ribosylnicotinamide ribohydrolase | H2O + N-Ribosylnicotinamide → Nicotinamide + beta-D-Ribofuranose + H+ | cytosol | 3.2.2.-, 3.2.2.1 | lse:F1C12_18485 or blin:BLSMQ_1587 | -
rxn01646_c: N-Ribosylnicotinamide:orthophosphate ribosyltransferase | Phosphate + N-Ribosylnicotinamide ⇌ H+ + Nicotinamide + Ribose 1-phosphate | cytosol | 2.4.2.1 | dva:DAD186_15430 or brr:C1N80_12730 | -
rxn38280_c: Nicotinamidase | H2O + Nicotinamide ⇌ NH3 + Niacin | cytosol | 3.5.1.19, 3.5.1.4 | bfa:Bfae_06120 | -
rxn31946_c: Nicotinate Phosphoribosyltransferase | Nicotinate ribonucleotide + PPi ⇌ Niacin + PRPP | cytosol | 2.4.2.11 | dva:DAD186_14670 or aaxa:NCTC10138_01451 | -
rxn01647_c: Nicotinate D-ribonucleoside:orthophosphate ribosyltransferase | Nicotinate D-ribonucleoside + Phosphate ⇌ H+ + Niacin + Ribose 1-phosphate | cytosol | 2.4.2.1 | dva:DAD186_15430 or brr:C1N80_12730 | -
rxn01669_c: Nicotinamide-D-ribonucleotide amidohydrolase | H2O + Nicotinamide ribonucleotide ⇌ NH3 + Nicotinate ribonucleotide | cytosol | 3.5.1.42 | dva:DAD186_16390 | -
rxn02154_c: Deamino-NAD+ nucleotidohydrolase | Deamido-NAD + H2O ⇌ AMP + 2 H+ + Nicotinate ribonucleotide | cytosol | 3.6.1.22, 3.6.1.9 | dva:DAD186_07340 | -
rxn35310_c: Atp:Nicotinamide-Nucleotide Adenylyltransferase, Nucleus | ATP + Nicotinate ribonucleotide → PPi + Deamido-NAD | cytosol | 2.7.7.1, 2.7.7.18 | frx:F7310_08230 or bgg:CFK41_07550 or mul:MUL_3692 | -
rxn32216_c: Nad(+) Synthetase | ATP + NH3 + Deamido-NAD → NAD + PPi + AMP + 2 H+ | cytosol | 6.3.1.5, 6.3.5.1 | djj:COP05_00515 | -
rxn02400_c: Nicotinate D-ribonucleotide phosphohydrolase | H2O + Nicotinate ribonucleotide → Nicotinate D-ribonucleoside + Phosphate | cytosol | 3.1.3.5 | bana:BARAN1_0251 or brr:C1N80_05030 or blj:BLD_0036 or dva:DAD186_02470 or aja:AJAP_41355 | -
rxn02523_c: Maleamate Amidohydrolase | Maleate + NH3 ⇌ Maleamate + H2O | cytosol | 3.5.1.107 | cig:E7741_00760 | -
rxn32580_c: Nad(P)(+) Transhydrogenase (B-Specific) | NAD + NADPH ⇌ NADH + NADP | cytosol | 1.6.1.1, 1.6.1.2, 1.6.1.3 | cut:CUTER_02895 or dva:DAD186_04120 | -